Clusters of the STRING functional association network
Organism: Cicer arietinum

Leucine Rich Repeat, and NB-ARC: LOC101499639, LOC101497482, LOC101497327, LOC101496761, LOC101500514
Mixed, incl. Peptide hormone binding, and Leucine rich repeat 4: LOC101508558, LOC101497108, LOC101497442, LOC101511941, LOC101499307, LOC101498360
Mixed, incl. Disease resistance protein, RPW8-like, and Receptor-like protein 23-like: LOC101497121, LOC101489787, LOC101496828, LOC101495361, LOC101492678, LOC101490546, LOC101496073, LOC101491649, LOC101491695, LOC101512995, LOC101505736, LOC101499997, LOC101514075
Mixed, incl. Disease resistance protein, RPW8-like, and Receptor-like protein 23-like: LOC101491649, LOC101491695, LOC101512995, LOC101505736, LOC101499997, LOC101514075
Mixed, incl. Virus X resistance protein-like, coiled-coil domain, and Receptor-like protein 23-like: LOC101497121, LOC101489787, LOC101496828, LOC101495361, LOC101490546, LOC101496073
Mixed, incl. AAA domain, and Brassinosteroid receptor BRI1, island domain: LOC101513929, LOC101511340, LOC101514484, LOC101499128, LOC113784063, LOC101494007, LOC101492735
Receptor-like protein 23-like, and CND41-like: LOC101490105, LOC101494842, LOC101506410, LOC101503221, LOC101498977, LOC101497777, LOC101496356, LOC101507255, LOC101502740, LOC101507275, LOC101507904, LOC105851670, HSFA6A, LOC101511311, LOC101493150
CND41-like, and Receptor-like protein 23-like: LOC101490105, LOC101494842, LOC101506410, LOC101503221, LOC101496356, LOC101507255, LOC101507904, LOC105851670, LOC101511311, LOC101493150
Mixed, incl. Oleamide hydrolase activity, and CND41-like: LOC101490105, LOC101494842, LOC101503221, LOC101507255, LOC101507904
Leucine-rich repeat-containing N-terminal, plant-type, and Malectin domain: LOC101508062, LOC101508790, LOC101489119, LOC101511581, LOC101513218, LOC101513977, LOC101514311, LOC101499536, LOC101500604, LOC101507029, LOC101496490, LOC101511933, LOC101489592, LOC101505409, LOC101504580, LOC101507586, LOC101511014, LOC101512194, LOC101493327, LOC101512535, LOC101493648, LOC101511242, LOC101489319, LOC101512001, LOC101507516, LOC101490828, LOC101497972, LOC101515586, LOC101508379, LOC101501218, LOC101503434, LOC101513307, LOC101493032, LOC101491489, LOC101494845, LOC101513659, LOC101497358, LOC101496168, LOC101494126, LOC101498568, LOC101494028, LOC101488947, LOC101501880, LOC101511119, LOC101509877, LOC101501971, LOC101507676, LOC101497374, LOC101498175, LOC101494972, LOC101496084, LOC101499796, LOC101505388, LOC101514281, LOC101494645, LOC101489486, LOC113788076
Malectin domain, and Leucine-rich repeat-containing N-terminal, plant-type: LOC101508062, LOC101508790, LOC101489119, LOC101511581, LOC101513218, LOC101513977, LOC101514311, LOC101499536, LOC101500604, LOC101507029, LOC101496490, LOC101511933, LOC101489592, LOC101505409, LOC101504580, LOC101511014, LOC101512194, LOC101493327, LOC101512535, LOC101493648, LOC101511242, LOC101512001, LOC101507516, LOC101490828, LOC101497972, LOC101515586, LOC101508379, LOC101503434, LOC101513307, LOC101493032, LOC101491489, LOC101494845, LOC101497358, LOC101496168, LOC101494126, LOC101498568, LOC101488947, LOC101501880, LOC101511119, LOC101509877, LOC101501971, LOC101507676, LOC101497374, LOC101494972, LOC101496084, LOC101499796, LOC101505388, LOC101514281, LOC101494645, LOC101489486, LOC113788076
Malectin domain, and Leucine-rich repeat-containing N-terminal, plant-type: LOC101508790, LOC101511581, LOC101513218, LOC101513977, LOC101514311, LOC101500604, LOC101496490, LOC101511933, LOC101489592, LOC101505409, LOC101504580, LOC101511014, LOC101493327, LOC101512535, LOC101493648, LOC101512001, LOC101507516, LOC101490828, LOC101497972, LOC101515586, LOC101508379, LOC101503434, LOC101493032, LOC101491489, LOC101494845, LOC101497358, LOC101498568, LOC101488947, LOC101501880, LOC101511119, LOC101507676, LOC101497374, LOC101494972, LOC101496084, LOC101499796, LOC101505388, LOC101514281, LOC101494645, LOC113788076
Malectin domain, and Leucine-rich repeat-containing N-terminal, plant-type: LOC101513218, LOC101514311, LOC101496490, LOC101511933, LOC101489592, LOC101505409, LOC101504580, LOC101493327, LOC101512535, LOC101493648, LOC101512001, LOC101507516, LOC101490828, LOC101497972, LOC101515586, LOC101503434, LOC101493032, LOC101491489, LOC101494845, LOC101498568, LOC101488947, LOC101511119, LOC101507676, LOC101497374, LOC101496084, LOC101499796, LOC101505388, LOC101514281, LOC101494645, LOC113788076
Malectin domain, and Leucine-rich repeat-containing N-terminal, plant-type: LOC101489592, LOC101505409, LOC101504580, LOC101493327, LOC101512535, LOC101493648, LOC101512001, LOC101490828, LOC101497972, LOC101493032, LOC101491489, LOC101494845, LOC101498568, LOC101488947, LOC101511119, LOC101507676, LOC101497374, LOC101496084, LOC101499796, LOC101505388, LOC101514281, LOC113788076
Mixed, incl. Malectin domain, and Pollen receptor-like kinase 1-6/SFR4-like: LOC101505409, LOC101493327, LOC101512535, LOC101497972, LOC101491489, LOC101494845, LOC101488947, LOC101497374, LOC101496084, LOC101499796, LOC101505388, LOC101514281
Mixed, incl. Malectin domain, and Pollen receptor-like kinase 1-6/SFR4-like: LOC101493327, LOC101512535, LOC101491489, LOC101488947, LOC101497374, LOC101496084, LOC101505388
Mixed, incl. Tyrosine-protein kinase, and Leucine rich repeat 4: LOC101489592, LOC101504580, LOC101493648, LOC101512001, LOC101490828, LOC101493032, LOC101498568, LOC101511119, LOC101507676, LOC113788076
Mixed, incl. Leucine rich repeat 4, and Leucine Rich repeat: LOC101504580, LOC101512001, LOC101490828, LOC101507676, LOC113788076
Malectin domain, and Leucine Rich Repeat: LOC101513218, LOC101496490, LOC101507516, LOC101503434, LOC101494645
Mixed, incl. Peptidyl-diphthamide metabolic process, and Elongator holoenzyme complex: LOC101514832, LOC101498213, LOC101513017, LOC101493811, LOC101509062, LOC101493182, LOC101510468, LOC101499989, LOC101491032, LOC101501182, LOC101494384, LOC101494694, LOC101492897, LOC101498966, LOC101494703, LOC101494922, LOC101509758, LOC101506783, LOC101508902, LOC101509551, LOC101508293, LOC101488829, LOC101514419, LOC101508335, LOC101505084, LOC101492091, LOC101513186, LOC101500244, LOC101488906, LOC101507656, LOC113787608, LOC101511133, LOC101495919, LOC113786101, THD1_CICAR, LOC101512352
Mixed, incl. Hydrogen peroxide mediated signaling pathway, and Malectin domain: LOC101511581, LOC101513977, LOC101500604, LOC101497358, LOC101494972
Mixed, incl. Malectin domain, and Hydrogen peroxide mediated signaling pathway: LOC101508062, LOC101489119, LOC101499536, LOC101507029, LOC101512194, LOC101511242, LOC101513307, LOC101496168, LOC101494126, LOC101509877, LOC101501971, LOC101489486
Mixed, incl. Leucine Rich repeats (2 copies), and Ethylene-responsive protein kinase Le-CTR1: LOC101508062, LOC101499536, LOC101512194, LOC101511242, LOC101513307
Mixed, incl. Hydrogen peroxide mediated signaling pathway, and Malectin domain: LOC101489119, LOC101507029, LOC101496168, LOC101501971, LOC101489486
Mixed, incl. Regulation of root meristem growth, and Leucine rich repeat 4: LOC101507586, LOC101489319, LOC101501218, LOC101513659, LOC101494028, LOC101498175
Mixed, incl. Peptidyl-diphthamide metabolic process, and Elongator holoenzyme complex: LOC101514832, LOC101513017, LOC101493811, LOC101509062, LOC101510468, LOC101499989, LOC101491032, LOC101501182, LOC101494384, LOC101494694, LOC101492897, LOC101494703, LOC101494922, LOC101509758, LOC101506783, LOC101508902, LOC101509551, LOC101508293, LOC101514419, LOC101508335, LOC101505084, LOC101492091, LOC101513186, LOC101500244, LOC101507656, LOC113787608, LOC101511133, LOC101495919, LOC113786101, THD1_CICAR, LOC101512352
Mixed, incl. Leucine rich repeat 4, and Pollen receptor-like kinase 1-6/SFR4-like: LOC101489899, LOC101512846, LOC101505581, LOC101497474, LOC101497366, LOC101515509
Mixed, incl. Defense response to nematode, and Pollen receptor-like kinase 1-6/SFR4-like: LOC101504994, LOC101488861, LOC101504173, LOC101491817, LOC101497820
Mixed, incl. Peptide receptor activity, and Malectin domain: LOC101497354, LOC101491812, LOC101492323, LOC101512539, LOC101502785
Mixed, incl. Peptidyl-diphthamide metabolic process, and Elongator holoenzyme complex: LOC101514832, LOC101513017, LOC101493811, LOC101509062, LOC101510468, LOC101499989, LOC101491032, LOC101501182, LOC101494384, LOC101494694, LOC101492897, LOC101494922, LOC101509758, LOC101506783, LOC101508902, LOC101508293, LOC101514419, LOC101508335, LOC101505084, LOC101492091, LOC101500244, LOC101507656, LOC101511133, LOC101495919, THD1_CICAR, LOC101512352
Peptidyl-diphthamide metabolic process, and Elongator holoenzyme complex: LOC101513017, LOC101493811, LOC101510468, LOC101499989, LOC101491032, LOC101501182, LOC101494384, LOC101494694, LOC101492897, LOC101509758, LOC101506783, LOC101508902, LOC101508293, LOC101514419, LOC101508335, LOC101505084, LOC101492091, LOC101507656
Elongator holoenzyme complex, and Coproporphyrinogen oxidase activity: LOC101513017, LOC101510468, LOC101499989, LOC101491032, LOC101494384, LOC101494694, LOC101492897, LOC101508293, LOC101508335, LOC101507656
Longitudinal axis specification, and Malectin domain: LOC101508918, LOC101490288, LOC101492565, LOC101510102, LOC101498839
Receptor serine/threonine kinase binding, and Peptide receptor activity: LOC101509577, LOC101504135, LOC101488348, LOC101512455, LOC101505184
Casparian strip, and Dirigent protein: LOC101514513, LOC101500871, LOC101514298, LOC101504738, LOC101504121, LOC101505014, LOC101511904
Elongator holoenzyme complex: LOC101513017, LOC101510468, LOC101491032, LOC101494384, LOC101508335
Receptor serine/threonine kinase binding, and Growth factor activity: LOC101508590, LOC101512364, LOC101507205, LOC101497995, LOC101489936, LOC101507872
Sphingoid catabolic process, and Serine/threonine phosphatases, family 2C, catalytic domain: LOC101506479, LOC101509582, LOC101498784, LOC101496743, LOC101488562
Sulfation: LOC101491627, LOC101496767, LOC101510983, LOC101507369, LOC101490899
Serine hydrolase FSH, and Protein DA1: LOC101490446, LOC101511725, LOC101512468, LOC101492957, LOC101502367
